Glycine, serine and threonine metabolism - Leucobacter denitrificans
KEGG pathway ldn00260
Organism: Leucobacter denitrificans (Prokaryotes > Bacteria > Actinomycetota > Leucobacter)
Derived from the reference map by orthology, which does not show that the pathway is active here.
Class: Metabolism > Amino acid metabolism

[Threonine biosynthesis, aspartate => homoserine => threonine (module M00018, complete in this genome)]
(1) L-Aspartate => 4-Phospho-L-aspartate. ATP + L-Aspartate <=> ADP + 4-Phospho-L-aspartate (R00480, EC 2.7.2.4). Catalysed by aspartate kinase: H9L06_05125.
(2) 4-Phospho-L-aspartate => L-Aspartate 4-semialdehyde. L-Aspartate 4-semialdehyde + Orthophosphate + NADP+ <=> 4-Phospho-L-aspartate + NADPH + H+ (R02291, EC 1.2.1.11). Catalysed by aspartate-semialdehyde dehydrogenase: H9L06_05120.
(3) L-Aspartate 4-semialdehyde <=> L-Homoserine. L-Homoserine + NAD+ <=> L-Aspartate 4-semialdehyde + NADH + H+ (R01773, EC 1.1.1.3). Catalysed by homoserine dehydrogenase: H9L06_11040. Alternatively: L-Homoserine + NADP+ <=> L-Aspartate 4-semialdehyde + NADPH + H+ (R01775, EC 1.1.1.3). Catalysed by homoserine dehydrogenase: H9L06_11040.
(4) L-Homoserine => O-Phospho-L-homoserine. ATP + L-Homoserine <=> ADP + O-Phospho-L-homoserine (R01771, EC 2.7.1.39). Catalysed by homoserine kinase: H9L06_11045.
(5) O-Phospho-L-homoserine => L-Threonine. O-Phospho-L-homoserine + H2O <=> L-Threonine + Orthophosphate (R01466, EC 4.2.3.1). Catalysed by threonine synthase: H9L06_03235, H9L06_08200.

[Glycine cleavage system (module M00621, complete in this genome)]
(1) Glycine + Lipoylprotein <=> [Protein]-S8-aminomethyldihydrolipoyllysine + CO2 (R03425, EC 1.4.4.2). Catalysed by glycine cleavage system P protein (glycine dehydrogenase): gcvP (H9L06_04310).
(2) [Protein]-S8-aminomethyldihydrolipoyllysine + Tetrahydrofolate <=> Dihydrolipoylprotein + 5,10-Methylenetetrahydrofolate + Ammonia (R04125, EC 2.1.2.10). Catalysed by glycine cleavage system T protein (aminomethyltransferase): gcvT (H9L06_04305).
(3) Dihydrolipoylprotein => Lipoylprotein. Dihydrolipoylprotein + NAD+ <=> Lipoylprotein + NADH + H+ (R03815, EC 1.8.1.4). Catalysed by dihydrolipoyl dehydrogenase: lpdA (H9L06_01955).
(4) From the substrate of step 2: Glycine + Tetrahydrofolate => Ammonia + 5,10-Methylenetetrahydrofolate. Glycine + Tetrahydrofolate + NAD+ <=> 5,10-Methylenetetrahydrofolate + Ammonia + CO2 + NADH + H+ (R01221, EC 1.4.1.27). Catalysed by glycine cleavage system P protein (glycine dehydrogenase): gcvP; dihydrolipoyl dehydrogenase: lpdA; glycine cleavage system T protein (aminomethyltransferase): gcvT; glycine cleavage system H protein: gcvH (H9L06_04300).

[Serine biosynthesis, glycerate-3P => serine (module M00020, partly present)]
(1) 3-Phospho-D-glycerate <=> 3-Phosphonooxypyruvate. Reaction R01513. No gene is listed for this step.
(2) 3-Phosphonooxypyruvate <=> O-Phospho-L-serine. O-Phospho-L-serine + 2-Oxoglutarate <=> 3-Phosphonooxypyruvate + L-Glutamate (R04173, EC 2.6.1.52). Catalysed by phosphoserine aminotransferase: H9L06_09780.
(3) O-Phospho-L-serine => L-Serine. O-Phospho-L-serine + H2O <=> L-Serine + Orthophosphate (R00582, EC 3.1.3.3). Catalysed by phosphoserine phosphatase: serB (H9L06_02395).

[Further reactions]
L-Aspartate 4-semialdehyde => L-2,4-Diaminobutanoate. L-Glutamate + L-Aspartate 4-semialdehyde <=> 2-Oxoglutarate + L-2,4-Diaminobutanoate (R06977, EC 2.6.1.76). Catalysed by diaminobutyrate-2-oxoglutarate transaminase: ectB (H9L06_05160).
Glycine <=> L-Serine. 5,10-Methylenetetrahydrofolate + Glycine + H2O <=> Tetrahydrofolate + L-Serine (R00945, EC 2.1.2.1). Catalysed by glycine hydroxymethyltransferase: H9L06_05670.
L-Serine => Pyruvate. L-Serine <=> Pyruvate + Ammonia (R00220, EC 4.3.1.19). Catalysed by threonine dehydratase: H9L06_10105.
Betaine aldehyde => Betaine. Betaine aldehyde + NAD+ + H2O <=> Betaine + NADH + 2 H+ (R02565, EC 1.2.1.8). Catalysed by betaine-aldehyde dehydrogenase: H9L06_05220, H9L06_06520, H9L06_08110.
Betaine aldehyde => Betaine. Betaine aldehyde + NADP+ + H2O <=> Betaine + NADPH + 2 H+ (R02566, EC 1.2.1.8). Catalysed by betaine-aldehyde dehydrogenase: H9L06_05220, H9L06_06520, H9L06_08110.
L-Threonine <=> Glycine. L-Threonine <=> Glycine + Acetaldehyde (R00751, EC 4.1.2.48). Catalysed by threonine aldolase: H9L06_06205.
Glycine <=> L-Allothreonine. L-Allothreonine <=> Glycine + Acetaldehyde (R06171, EC 4.1.2.48). Catalysed by threonine aldolase: H9L06_06205.
L-Threonine => 2-Oxobutanoate. L-Threonine <=> 2-Oxobutanoate + Ammonia (R00996, EC 4.3.1.19). Catalysed by threonine dehydratase: H9L06_10105.
L-Serine => L-Tryptophan. L-Serine + Indoleglycerol phosphate <=> L-Tryptophan + D-Glyceraldehyde 3-phosphate + H2O (R02722, EC 4.2.1.20). Catalysed by tryptophan synthase alpha chain: H9L06_02820; tryptophan synthase beta chain: trpB (H9L06_02825), trpB (H9L06_02890).
D-Glycerate => 2-Phospho-D-glycerate. D-Glycerate + ATP <=> 2-Phospho-D-glycerate + ADP (R08572, EC 2.7.1.165). Catalysed by glycerate 2-kinase: H9L06_08925.
2-Phospho-D-glycerate <=> 3-Phospho-D-glycerate (R01518, EC 5.4.2.11). Catalysed by 2,3-bisphosphoglycerate-dependent phosphoglycerate mutase: H9L06_09640.

[Modules complete in this genome]
Threonine biosynthesis, aspartate => homoserine => threonine (M00018)
Glycine cleavage system (M00621)
